A KEGG organism pathway
Organism: Ralstonia mannitolilytica (Prokaryotes > Bacteria > Betaproteobacteria > Ralstonia)
Derived from the reference map by orthology, which does not show that the pathway is active here.

[Reaction sequence 1 (genes listed for only part of it)]
1. L-Leucine <=> 4-Methyl-2-oxopentanoate. L-Leucine + 2-Oxoglutarate <=> 4-Methyl-2-oxopentanoate + L-Glutamate (R01090, EC 2.6.1.42). Catalysed by branched-chain amino acid aminotransferase: TK49_20980.
2. 4-Methyl-2-oxopentanoate + Enzyme N6-(lipoyl)lysine => [Dihydrolipoyllysine-residue (2-methylpropanoyl)transferase] S-(3-methylbutanoyl)dihydrolipoyllysine. Reaction R07601 then R07602. No gene is listed for this step.
3. [Dihydrolipoyllysine-residue (2-methylpropanoyl)transferase] S-(3-methylbutanoyl)dihydrolipoyllysine => 3-Methylbutanoyl-CoA + Enzyme N6-(dihydrolipoyl)lysine. Reaction R04097. No gene is listed for this step.
4. Enzyme N6-(dihydrolipoyl)lysine => Enzyme N6-(lipoyl)lysine. Enzyme N6-(dihydrolipoyl)lysine + NAD+ <=> Enzyme N6-(lipoyl)lysine + NADH + H+ (R07618, EC 1.8.1.4). Catalysed by dihydrolipoyl dehydrogenase: TK49_10495, TK49_12355.
5. From the product of step 3: 3-Methylbutanoyl-CoA => 3-Methylcrotonyl-CoA. 3-Methylbutanoyl-CoA + FAD <=> 3-Methylcrotonyl-CoA + FADH2 (R04095, EC 1.3.8.4, 1.3.8.7). Catalysed by acyl-CoA dehydrogenase: TK49_10295, TK49_19420; isovaleryl-CoA dehydrogenase: TK49_04415.
6. 3-Methylcrotonyl-CoA => 3-Methylglutaconyl-CoA. ATP + 3-Methylcrotonyl-CoA + HCO3- <=> ADP + Orthophosphate + 3-Methylglutaconyl-CoA (R04138, EC 6.4.1.4). Catalysed by 3-methylcrotonyl-CoA carboxylase alpha subunit: TK49_04355; 3-methylcrotonyl-CoA carboxylase beta subunit: TK49_04375.
7. 3-Methylglutaconyl-CoA <=> (S)-3-Hydroxy-3-methylglutaryl-CoA. (S)-3-Hydroxy-3-methylglutaryl-CoA <=> 3-Methylglutaconyl-CoA + H2O (R02085, EC 4.2.1.18). Catalysed by methylglutaconyl-CoA hydratase: TK49_04365.
8. (S)-3-Hydroxy-3-methylglutaryl-CoA => Acetoacetate. (S)-3-Hydroxy-3-methylglutaryl-CoA <=> Acetyl-CoA + Acetoacetate (R01360, EC 4.1.3.4). Catalysed by hydroxymethylglutaryl-CoA lyase: TK49_04345.

[Further reactions]
(S)-2-Methylbutanoyl-CoA => 2-Methylbut-2-enoyl-CoA. (S)-2-Methylbutanoyl-CoA + Acceptor <=> 2-Methylbut-2-enoyl-CoA + Reduced acceptor (R03172, EC 1.3.8.1, 1.3.8.7). Catalysed by butyryl-CoA dehydrogenase: TK49_04390; acyl-CoA dehydrogenase: TK49_10295, TK49_19420.
2-Methylbut-2-enoyl-CoA => (2S,3S)-3-Hydroxy-2-methylbutanoyl-CoA. (2S,3S)-3-Hydroxy-2-methylbutanoyl-CoA <=> 2-Methylbut-2-enoyl-CoA + H2O (R04204, EC 4.2.1.17). Catalysed by enoyl-CoA hydratase: TK49_00005.
2-Methylacetoacetyl-CoA => Propanoyl-CoA + Acetyl-CoA. Propanoyl-CoA + Acetyl-CoA <=> CoA + 2-Methylacetoacetyl-CoA (R00927, EC 2.3.1.16). Catalysed by acetyl-CoA acyltransferase: TK49_05445, TK49_11425.
Acetyl-CoA <=> Acetoacetyl-CoA. 2 Acetyl-CoA <=> CoA + Acetoacetyl-CoA (R00238, EC 2.3.1.16, 2.3.1.9). Catalysed by acetyl-CoA C-acetyltransferase: TK49_04400, TK49_05775, TK49_11425, TK49_12180, TK49_12205; acetyl-CoA acyltransferase: TK49_05445, TK49_11425.
2-Methylpropanoyl-CoA => 2-Methylprop-2-enoyl-CoA. 2-Methylpropanoyl-CoA + Acceptor <=> 2-Methylprop-2-enoyl-CoA + Reduced acceptor (R02661, EC 1.3.8.1, 1.3.8.7). Catalysed by butyryl-CoA dehydrogenase: TK49_04390; acyl-CoA dehydrogenase: TK49_10295, TK49_19420.
2-Methylprop-2-enoyl-CoA => (S)-3-Hydroxyisobutyryl-CoA. 2-Methylprop-2-enoyl-CoA + H2O <=> (S)-3-Hydroxyisobutyryl-CoA (R04224, EC 4.2.1.17). Catalysed by enoyl-CoA hydratase: TK49_00005.
(S)-3-Hydroxyisobutyrate <=> (S)-Methylmalonate semialdehyde. (S)-3-Hydroxyisobutyrate + NAD+ <=> (S)-Methylmalonate semialdehyde + NADH + H+ (R05066, EC 1.1.1.31). Catalysed by 3-hydroxyisobutyrate dehydrogenase: TK49_03800, TK49_20315.
(S)-Methylmalonate semialdehyde => Methylmalonate. (S)-Methylmalonate semialdehyde + NAD+ + H2O <=> Methylmalonate + NADH + H+ (R03869, EC 1.2.1.3). Catalysed by aldehyde dehydrogenase (NAD+): TK49_11795, TK49_12880, TK49_15035.
3-Methylcrotonyl-CoA <=> 3-Hydroxyisovaleryl-CoA. 3-Hydroxyisovaleryl-CoA <=> 3-Methylcrotonyl-CoA + H2O (R04137, EC 4.2.1.17). Catalysed by enoyl-CoA hydratase: TK49_00005.
Acetoacetate <=> Acetoacetyl-CoA. Succinyl-CoA + Acetoacetate <=> Succinate + Acetoacetyl-CoA (R00410, EC 2.8.3.5). Catalysed by 3-oxoacid CoA-transferase subunit A: TK49_12545; 3-oxoacid CoA-transferase subunit B: TK49_12540.
Acetoacetate => Acetoacetyl-CoA. ATP + Acetoacetate + CoA <=> AMP + Diphosphate + Acetoacetyl-CoA (R01357, EC 6.2.1.16). Catalysed by acetoacetyl-CoA synthetase: TK49_08210.
L-Valine <=> 3-Methyl-2-oxobutanoic acid. L-Valine + 2-Oxoglutarate <=> 3-Methyl-2-oxobutanoic acid + L-Glutamate (R01214, EC 2.6.1.42). Catalysed by branched-chain amino acid aminotransferase: TK49_20980.
2-Methyl-3-oxopropanoate => Propanoyl-CoA. 2-Methyl-3-oxopropanoate + CoA + NAD+ <=> Propanoyl-CoA + CO2 + NADH + H+ (R00922, EC 1.2.1.27). Catalysed by malonate-semialdehyde dehydrogenase (acetylating) / methylmalonate-semialdehyde dehydrogenase: TK49_20310, TK49_22025.
L-Isoleucine <=> (S)-3-Methyl-2-oxopentanoic acid. L-Isoleucine + 2-Oxoglutarate <=> (S)-3-Methyl-2-oxopentanoic acid + L-Glutamate (R02199, EC 2.6.1.42). Catalysed by branched-chain amino acid aminotransferase: TK49_20980.
L-3-Aminoisobutanoate <=> (S)-Methylmalonate semialdehyde. L-Alanine + (S)-Methylmalonate semialdehyde <=> Pyruvate + L-3-Aminoisobutanoate (R04187, EC 2.6.1.18). Catalysed by beta-alanine--pyruvate transaminase: TK49_22020.

[Compounds on the reference map, across all species]
Acetyl-CoA; Thiamin diphosphate; Succinyl-CoA; Propanoyl-CoA; L-Leucine; 3-Methyl-2-oxobutanoic acid; Acetoacetate; L-Valine; 4-Methyl-2-oxopentanoate; Acetoacetyl-CoA; 2-Methyl-3-oxopropanoate; (S)-3-Hydroxy-3-methylglutaryl-CoA; L-Isoleucine; 2-Methylpropanoyl-CoA; (S)-3-Methyl-2-oxopentanoic acid; (S)-Methylmalonyl-CoA; (R)-3-Amino-2-methylpropanoate; (R)-Methylmalonyl-CoA; Methylmalonate; 3-Methylbutanoyl-CoA; 3-Methylcrotonyl-CoA; 3-Methylglutaconyl-CoA; L-3-Aminoisobutanoate; 2-Methylacetoacetyl-CoA; 2-Methylbut-2-enoyl-CoA; 2-Methylprop-2-enoyl-CoA; (2S,3S)-3-Hydroxy-2-methylbutanoyl-CoA; Branched chain fatty acid; 3-Hydroxyisovaleryl-CoA; (S)-3-Hydroxyisobutyryl-CoA; (S)-3-Hydroxyisobutyrate; (S)-Methylmalonate semialdehyde; Enzyme N6-(lipoyl)lysine; Enzyme N6-(dihydrolipoyl)lysine; 3-Methyl-1-hydroxybutyl-ThPP; [Dihydrolipoyllysine-residue (2-methylpropanoyl)transferase] S-(3-methylbutanoyl)dihydrolipoyllysine; 2-Methyl-1-hydroxypropyl-ThPP; [Dihydrolipoyllysine-residue (2-methylpropanoyl)transferase] S-(2-methylpropanoyl)dihydrolipoyllysine; 2-Methyl-1-hydroxybutyl-ThPP; [Dihydrolipoyllysine-residue (2-methylpropanoyl)transferase] S-(2-methylbutanoyl)dihydrolipoyllysine; (S)-2-Methylbutanoyl-CoA; 3-Hydroxyisovalerate

The pathway described above: Valine, leucine and isoleucine degradation - Ralstonia mannitolilytica
KEGG pathway rmn00280
Class: Metabolism > Amino acid metabolism

[Related pathways]
Citrate cycle (TCA cycle); Pyrimidine metabolism; Valine, leucine and isoleucine biosynthesis; Propanoate metabolism; Terpenoid backbone biosynthesis
